Pathway: Biosynthesis of various alkaloids - Azotobacter chroococcum
KEGG pathway acx00996
Organism: Azotobacter chroococcum (Prokaryotes > Bacteria > other Gammaproteobacteria > Azotobacter)
Projected from a reference pathway through KEGG orthologs, so not all of it need apply to this organism.
Class: Metabolism > Biosynthesis of other secondary metabolites

Reactions
* Feruloyl-CoA => 4-Hydroxy-3-methoxyphenyl-beta-hydroxypropanoyl-CoA. Feruloyl-CoA + H2O <=> 4-Hydroxy-3-methoxyphenyl-beta-hydroxypropanoyl-CoA (R05772, EC 4.1.2.61). Catalysed by feruloyl-CoA hydratase/lyase: ech (Achr_28510).
* 4-Hydroxy-3-methoxyphenyl-beta-hydroxypropanoyl-CoA <=> 4-Hydroxy-3-methoxy-benzaldehyde + Acetyl-CoA (R05773, EC 4.1.2.61). Catalysed by feruloyl-CoA hydratase/lyase: ech.
